486521 targets
Arabidopsis lyrata, PlantRegMap

Method: promoter motif matches that lie in conserved elements or pass the FunTFBS conservation filter

Targets with a functional binding site (FunTFBS) (67):
320567, 331550, 336050, 359035, 472743, 472744, 473159, 474388, 476570, 476571, 476963, 477033, 477964, 477994, 479057, 479639, 479989, 480636, 480637, 480865, 480914, 481141, 481152, 481279, 482183,
482372, 482846, 483324, 483386, 483683, 485710, 485748, 485867, 487448, 490316, 490436, 491224, 491646, 492104, 494098, 495191, 497154, 497166, 497362, 895038, 897209, 904239, 905653, 909840, 923017,
923651, 924484, 928483, 928875, 931993, 931999, 932001, 932008, 932206, 934830, 938592, 942945, 943542, 943606, 944275, 945268, 947855

Targets with a motif in a conserved element (177):
312599, 312922, 314037, 316069, 316181, 316389, 319438, 326948, 329738, 332601, 333664, 338779, 342565, 345344, 353917, 470596, 470597, 471329, 471399, 472218, 472418, 472972, 473229, 475684, 475810,
476038, 476200, 476296, 477182, 477184, 478737, 478975, 479215, 479245, 480175, 480508, 480993, 481030, 481065, 481204, 482548, 482594, 482807, 482933, 483092, 483969, 484136, 484195, 484550, 484718,
485023, 485412, 485594, 485604, 486584, 486992, 487009, 487306, 487451, 487481, 487803, 488211, 488471, 488789, 488823, 488851, 489440, 489848, 489943, 490495, 490872, 490969, 491486, 491950, 492054,
492274, 492309, 493067, 493732, 493897, 493949, 494045, 494579, 494585, 495242, 495409, 496285, 496649, 496659, 887599, 887794, 888770, 889865, 891234, 893017, 893360, 895488, 896320, 899620, 902531,
905917, 908032, 908078, 908147, 909505, 912598, 913866, 915377, 916479, 917563, 918805, 920522, 921003, 921284, 922159, 922353, 922906, 922996, 923155, 923310, 923649, 923954, 924047, 925813, 926296,
926527, 926848, 927007, 927169, 927190, 927270, 927290, 927902, 928336, 928508, 928725, 928964, 930439, 930748, 933950, 934124, 935009, 935117, 935676, 935858, 936415, 937924, 938326, 939482, 939592,
939865, 939900, 939941, 940670, 941040, 941387, 941476, 943062, 943609, 943624, 943791, 944141, 945441, 945520, 945603, 945969, 946724, 947904, 948136, 949390, 949413, 950130, 950365, 950366, 951503,
951505, 952276
